Organism: Drosophila melanogaster
Cofactors: Zinc (II) ion
EC: 2.1.1.100

Reactions catalysed:
S-Adenosylmethionine + Protein C-terminal S-farnesyl-L-cysteine <=> S-Adenosylhomocysteine + Protein C-terminal S-farnesyl-L-cysteine methyl ester

Enzyme or complex: Protein-S-isoprenylcysteine O-methyltransferase (ste14, UniProt Q9VU37)